A KEGG organism pathway
Organism: Vreelandella neptunia ATCC BAA-805 (Prokaryotes > Bacteria > other Gammaproteobacteria > Vreelandella)
The steps and any description are KEGG's general ones. This genome's genes are matched to them by orthology.

[Reaction sequence 1]
1. Uracil <=> 5,6-Dihydrouracil. 5,6-Dihydrouracil + NAD+ <=> Uracil + NADH + H+ (R00977, EC 1.3.1.1). Catalysed by dihydropyrimidine dehydrogenase (NAD+) subunit PreT: SR894_18135; dihydropyrimidine dehydrogenase (NAD+) subunit PreA: preA (SR894_18140).
2. 5,6-Dihydrouracil <=> 3-Ureidopropionate. 5,6-Dihydrouracil + H2O <=> 3-Ureidopropionate (R02269, EC 3.5.2.2). Catalysed by dihydropyrimidinase: hydA (SR894_18130).
3. 3-Ureidopropionate => beta-Alanine. 3-Ureidopropionate + H2O <=> beta-Alanine + CO2 + Ammonia (R00905, EC 3.5.1.6). Catalysed by beta-ureidopropionase: SR894_18125; beta-ureidopropionase / N-carbamoyl-L-amino-acid hydrolase: SR894_18300.
4. New starting compound: Thymine <=> (R)-5,6-Dihydrothymine. (R)-5,6-Dihydrothymine + NAD+ <=> Thymine + NADH + H+ (R11026, EC 1.3.1.1). Catalysed by dihydropyrimidine dehydrogenase (NAD+) subunit PreT: SR894_18135; dihydropyrimidine dehydrogenase (NAD+) subunit PreA: preA.
5. (R)-5,6-Dihydrothymine <=> (R)-3-Ureidoisobutyrate. (R)-5,6-Dihydrothymine + H2O <=> (R)-3-Ureidoisobutyrate (R03055, EC 3.5.2.2). Catalysed by dihydropyrimidinase: hydA.
6. (R)-3-Ureidoisobutyrate => (R)-3-Amino-2-methylpropanoate. (R)-3-Ureidoisobutyrate + H2O <=> (R)-3-Amino-2-methylpropanoate + CO2 + Ammonia (R04666, EC 3.5.1.6). Catalysed by beta-ureidopropionase: SR894_18125; beta-ureidopropionase / N-carbamoyl-L-amino-acid hydrolase: SR894_18300.

[Reaction sequence 2]
1. UDP => dUDP. dUDP + Thioredoxin disulfide + H2O <=> Thioredoxin + UDP (R02018, EC 1.17.4.1). Catalysed by ribonucleoside-diphosphate reductase alpha chain: SR894_00330, nrdE (SR894_07765); ribonucleoside-diphosphate reductase beta chain: nrdF (SR894_07770).
2. dUDP <=> dUTP. ATP + dUDP <=> ADP + dUTP (R02331, EC 2.7.4.6). Catalysed by nucleoside-diphosphate kinase: ndk (SR894_02690).
3. dUTP => dUMP. dUTP + H2O <=> dUMP + Diphosphate (R02100, EC 3.6.1.23). Catalysed by dUTP diphosphatase: dut (SR894_01965).
4. dUMP => dTMP. dUMP + 5,10-Methylenetetrahydrofolate <=> Dihydrofolate + dTMP (R02101, EC 2.1.1.45). Catalysed by thymidylate synthase: SR894_06530.
5. dTMP => dTDP. ATP + dTMP <=> ADP + dTDP (R02094, EC 2.7.4.9). Catalysed by dTMP kinase: tmk (SR894_07705), SR894_16690.
6. dTDP <=> dTTP. ATP + dTDP <=> ADP + dTTP (R02093, EC 2.7.4.6). Catalysed by nucleoside-diphosphate kinase: ndk.

[Reaction sequence 3]
1. UMP <=> UDP. ATP + UMP <=> ADP + UDP (R00158, EC 2.7.4.22). Catalysed by uridylate kinase: pyrH (SR894_02070).
2. UDP <=> UTP. ATP + UDP <=> ADP + UTP (R00156, EC 2.7.4.6). Catalysed by nucleoside-diphosphate kinase: ndk.
3. UTP => CTP. ATP + UTP + Ammonia <=> ADP + Orthophosphate + CTP (R00571, EC 6.3.4.2). Catalysed by CTP synthase: SR894_03050. Alternatively: ATP + UTP + L-Glutamine + H2O <=> ADP + Orthophosphate + CTP + L-Glutamate (R00573, EC 6.3.4.2). Catalysed by CTP synthase: SR894_03050.
4. CTP <=> CDP. ATP + CDP <=> ADP + CTP (R00570, EC 2.7.4.6). Catalysed by nucleoside-diphosphate kinase: ndk.

[Reaction sequence 4]
1. ADP => dADP. dADP + Thioredoxin disulfide + H2O <=> Thioredoxin + ADP (R02017, EC 1.17.4.1). Catalysed by ribonucleoside-diphosphate reductase alpha chain: SR894_00330, nrdE; ribonucleoside-diphosphate reductase beta chain: nrdF.
2. dADP => dATP. ATP + dADP <=> ADP + dATP (R01137, EC 2.7.4.6). Catalysed by nucleoside-diphosphate kinase: ndk.
3. New starting compound: GDP => dGDP. dGDP + Thioredoxin disulfide + H2O <=> GDP + Thioredoxin (R02019, EC 1.17.4.1). Catalysed by ribonucleoside-diphosphate reductase alpha chain: SR894_00330, nrdE; ribonucleoside-diphosphate reductase beta chain: nrdF.
4. dGDP => dGTP. ATP + dGDP <=> ADP + dGTP (R01857, EC 2.7.4.6). Catalysed by nucleoside-diphosphate kinase: ndk.
5. New starting compound: CDP => dCDP. dCDP + Thioredoxin disulfide + H2O <=> Thioredoxin + CDP (R02024, EC 1.17.4.1). Catalysed by ribonucleoside-diphosphate reductase alpha chain: SR894_00330, nrdE; ribonucleoside-diphosphate reductase beta chain: nrdF.
6. dCDP <=> dCTP. ATP + dCDP <=> ADP + dCTP (R02326, EC 2.7.4.6). Catalysed by nucleoside-diphosphate kinase: ndk.
7. New starting compound: UDP => dUDP. Reaction R02018 (SR894_00330, nrdE, nrdF), as in step 1 of reaction sequence 2.
8. dUDP <=> dUTP. Reaction R02331 (ndk), as in step 2 of reaction sequence 2.

[Reaction sequence 5]
1. L-Glutamine => Carbamoyl phosphate. 2 ATP + L-Glutamine + HCO3- + H2O <=> 2 ADP + Orthophosphate + L-Glutamate + Carbamoyl phosphate (R00575, EC 6.3.5.5). Catalysed by carbamoyl-phosphate synthase large subunit: carB (SR894_01410); carbamoyl-phosphate synthase small subunit: carA (SR894_01405).
2. Carbamoyl phosphate => N-Carbamoyl-L-aspartate. Carbamoyl phosphate + L-Aspartate <=> Orthophosphate + N-Carbamoyl-L-aspartate (R01397, EC 2.1.3.2). Catalysed by aspartate carbamoyltransferase catalytic subunit: SR894_22745.
3. N-Carbamoyl-L-aspartate <=> (S)-Dihydroorotate. (S)-Dihydroorotate + H2O <=> N-Carbamoyl-L-aspartate (R01993, EC 3.5.2.3). Catalysed by dihydroorotase: pyrC (SR894_10580).
4. (S)-Dihydroorotate <=> Orotate. (S)-Dihydroorotate + Quinone <=> Orotate + Hydroquinone (R01868, EC 1.3.5.2). Catalysed by dihydroorotate dehydrogenase: SR894_05655.
5. Orotate + 5-Phospho-alpha-D-ribose 1-diphosphate <=> Orotidine 5'-phosphate. Orotidine 5'-phosphate + Diphosphate <=> Orotate + 5-Phospho-alpha-D-ribose 1-diphosphate (R01870, EC 2.4.2.10). Catalysed by orotate phosphoribosyltransferase: pyrE (SR894_22275).
6. Orotidine 5'-phosphate => UMP. Orotidine 5'-phosphate <=> UMP + CO2 (R00965, EC 4.1.1.23). Catalysed by orotidine-5'-phosphate decarboxylase: pyrF (SR894_12715).

[Further reactions]
  3-Oxopropanoate => 3-Hydroxypropanoate. 3-Hydroxypropanoate + NADP+ <=> 3-Oxopropanoate + NADPH + H+ (R09289, EC 1.1.1.-). Catalysed by 3-hydroxypropanoate dehydrogenase: SR894_10070.
  Uracil => UMP. UMP + Diphosphate <=> Uracil + 5-Phospho-alpha-D-ribose 1-diphosphate (R00966, EC 2.4.2.9). Catalysed by uracil phosphoribosyltransferase: upp (SR894_09295).
  UMP => Uridine. UMP + H2O <=> Uridine + Orthophosphate (R00963, EC 3.1.3.5). Catalysed by 5'/3'-nucleotidase: surE (SR894_15150).
  UMP => Uracil. UMP + H2O <=> Uracil + D-Ribose 5-phosphate (R12955, EC 3.2.2.10). Catalysed by pyrimidine/purine-5'-nucleotide nucleosidase: ppnN (SR894_10670).
  dUMP => dUDP. ATP + dUMP <=> ADP + dUDP (R02098, EC 2.7.4.9). Catalysed by dTMP kinase: tmk, SR894_16690.
  dUMP => Deoxyuridine. dUMP + H2O <=> Deoxyuridine + Orthophosphate (R02102, EC 3.1.3.5). Catalysed by 5'/3'-nucleotidase: surE.
  Deoxyuridine <=> Uracil. Deoxyuridine + Orthophosphate <=> Uracil + 2-Deoxy-D-ribose 1-phosphate (R02484, EC 2.4.2.4). Catalysed by thymidine phosphorylase: deoA (SR894_04690).
  dTMP => Thymidine. dTMP + H2O <=> Thymidine + Orthophosphate (R01569, EC 3.1.3.5). Catalysed by 5'/3'-nucleotidase: surE.
  dTMP => Thymine. dTMP + H2O <=> Thymine + 2-Deoxy-D-ribose 1-phosphate (R12956, EC 3.2.2.10). Catalysed by pyrimidine/purine-5'-nucleotide nucleosidase: ppnN.
  Thymidine <=> Thymine + 2-Deoxy-D-ribose 1-phosphate. Thymidine + Orthophosphate <=> Thymine + 2-Deoxy-D-ribose 1-phosphate (R01570, EC 2.4.2.4). Catalysed by thymidine phosphorylase: deoA.
  dTTP => dTMP. dTTP + H2O <=> dTMP + Diphosphate (R11323, EC 3.6.1.9, 3.6.1.-). Catalysed by nucleoside triphosphate diphosphatase: mazG (SR894_07915); nucleoside triphosphate pyrophosphatase: SR894_07265.
  UTP => UMP. UTP + H2O <=> UMP + Diphosphate (R00662, EC 3.6.1.9, 3.6.1.-). Catalysed by nucleoside triphosphate diphosphatase: mazG; nucleoside triphosphate pyrophosphatase: SR894_07265.
  UTP => dUTP. UTP + Formate <=> dUTP + CO2 + H2O (R11635, EC 1.1.98.6). Catalysed by ribonucleoside-triphosphate reductase (formate): SR894_10750.
  CTP => CMP. CTP + H2O <=> CMP + Diphosphate (R00515, EC 3.6.1.9, 3.6.1.-). Catalysed by nucleoside triphosphate diphosphatase: mazG; nucleoside triphosphate pyrophosphatase: SR894_07265.
  CMP => Cytosine. CMP + H2O <=> Cytosine + D-Ribose 5-phosphate (R00510, EC 3.2.2.10). Catalysed by pyrimidine/purine-5'-nucleotide nucleosidase: ppnN.
  Cytosine => Uracil. Cytosine + H2O <=> Uracil + Ammonia (R00974, EC 3.5.4.1). Catalysed by cytosine/creatinine deaminase: codA (SR894_18175).
  CMP => Cytidine. CMP + H2O <=> Cytidine + Orthophosphate (R00511, EC 3.1.3.5). Catalysed by 5'/3'-nucleotidase: surE.
  CMP <=> CDP. ATP + CMP <=> ADP + CDP (R00512, EC 2.7.4.25). Catalysed by CMP/dCMP kinase: cmk (SR894_11035).
  dCMP => Deoxycytidine. dCMP + H2O <=> Deoxycytidine + Orthophosphate (R01664, EC 3.1.3.5). Catalysed by 5'/3'-nucleotidase: surE.
  dCMP <=> dCDP. ATP + dCMP <=> ADP + dCDP (R01665, EC 2.7.4.25). Catalysed by CMP/dCMP kinase: cmk.
  2'-Deoxy-5-hydroxymethylcytidine-5'-diphosphate => 2'-Deoxy-5-hydroxymethylcytidine-5'-triphosphate. 2'-Deoxy-5-hydroxymethylcytidine-5'-diphosphate + ATP <=> 2'-Deoxy-5-hydroxymethylcytidine-5'-triphosphate + ADP (R00139, EC 2.7.4.6). Catalysed by nucleoside-diphosphate kinase: ndk.
  Deoxycytidine => Deoxyuridine. Deoxycytidine + H2O <=> Deoxyuridine + Ammonia (R02485, EC 3.5.4.5). Catalysed by cytidine deaminase: cdd (SR894_04675).
  dCTP => dUTP. dCTP + H2O <=> dUTP + Ammonia (R02325, EC 3.5.4.13). Catalysed by dCTP deaminase: dcd (SR894_09200).
  Cytidine => Uridine. Cytidine + H2O <=> Uridine + Ammonia (R01878, EC 3.5.4.5). Catalysed by cytidine deaminase: cdd.
  CTP => dCTP. CTP + Formate <=> dCTP + CO2 + H2O (R11636, EC 1.1.98.6). Catalysed by ribonucleoside-triphosphate reductase (formate): SR894_10750.
  5-Methylcytosine => Thymine. 5-Methylcytosine + H2O <=> Thymine + Ammonia (R01411, EC 3.5.4.1). Catalysed by cytosine/creatinine deaminase: codA.
  3'-UMP => Uridine. 3'-UMP + H2O <=> Uridine + Orthophosphate (R01877, EC 3.1.3.6). Catalysed by 5'/3'-nucleotidase: surE.
  3'-CMP => Cytidine. 3'-CMP + H2O <=> Cytidine + Orthophosphate (R02370, EC 3.1.3.6). Catalysed by 5'/3'-nucleotidase: surE.

This pathway is Pyrimidine metabolism - Vreelandella neptunia ATCC BAA-805.
KEGG pathway hnp00240
Class: Metabolism > Nucleotide metabolism

[Modules complete in this genome]
  Pyrimidine degradation, uracil => beta-alanine, thymine => 3-aminoisobutanoate (M00046)
  Pyrimidine ribonucleotide biosynthesis, UMP => UDP/UTP,CDP/CTP (M00052)
  Deoxyribonucleotide biosynthesis, ADP/GDP/CDP/UDP => dATP/dGTP/dCTP/dUTP (M00053)
  Pyrimidine deoxyribonucleotide biosynthesis, UDP => dTTP (M00938)
